# Peinf101Scf01533g05080 targets

Organism: Petunia inflata
Source: PlantRegMap
Method: promoter scan with the factor's binding motif, no further support

Genes with the motif in their promoter (809):
Peinf101Ctg12493493g00001, Peinf101Ctg12585325g00001, Peinf101Ctg12922373g00001, Peinf101Ctg12923197g00001, Peinf101Ctg13135086t00001, Peinf101Ctg13266036g00001, Peinf101Ctg13296524g00001, Peinf101Ctg13482170g00003, Peinf101Ctg13538522g00001, Peinf101Ctg13543614g00001, Peinf101Ctg13589876g00003, Peinf101Ctg13641183g00003, Peinf101Ctg13652491g00001, Peinf101Ctg13671853g00002, Peinf101Scf00001g17034, Peinf101Scf00001g25019, Peinf101Scf00001g27003, Peinf101Scf00007g04006, Peinf101Scf00011g01020, Peinf101Scf00013g09004, Peinf101Scf00019g00003, Peinf101Scf00019g04030, Peinf101Scf00019g04031, Peinf101Scf00019g06018, Peinf101Scf00019g13004,
Peinf101Scf00019g20009, Peinf101Scf00019g21025, Peinf101Scf00022g03020, Peinf101Scf00022g03028, Peinf101Scf00032t09001, Peinf101Scf00035g30001, Peinf101Scf00035t08001, Peinf101Scf00036g03008, Peinf101Scf00038g08003, Peinf101Scf00039g03002, Peinf101Scf00039g23024, Peinf101Scf00041g05026, Peinf101Scf00041g06008, Peinf101Scf00044g00013, Peinf101Scf00046g07023, Peinf101Scf00046g07028, Peinf101Scf00047g02008, Peinf101Scf00047g03003, Peinf101Scf00049g05019, Peinf101Scf00049g06005, Peinf101Scf00049g07032, Peinf101Scf00049g09033, Peinf101Scf00049g09034, Peinf101Scf00049g10035, Peinf101Scf00049g14015,
Peinf101Scf00049g16013, Peinf101Scf00055g03002, Peinf101Scf00055g05017, Peinf101Scf00055t06002, Peinf101Scf00056g09007, Peinf101Scf00056g13013, Peinf101Scf00060g12028, Peinf101Scf00061g07059, Peinf101Scf00062g08022, Peinf101Scf00062g10004, Peinf101Scf00068g01019, Peinf101Scf00070g02011, Peinf101Scf00070g02031, Peinf101Scf00073g04027, Peinf101Scf00074g02008, Peinf101Scf00076g19001, Peinf101Scf00076t10001, Peinf101Scf00077g04021, Peinf101Scf00078g06039, Peinf101Scf00082t16001, Peinf101Scf00085g03004, Peinf101Scf00085g38004, Peinf101Scf00085t07001, Peinf101Scf00086t07002, Peinf101Scf00091g21008,
Peinf101Scf00091g22021, Peinf101Scf00091g26016, Peinf101Scf00091t15006, Peinf101Scf00094g07021, Peinf101Scf00094t13002, Peinf101Scf00101g01030, Peinf101Scf00102g14008, Peinf101Scf00102g19006, Peinf101Scf00102g30001, Peinf101Scf00107g02012, Peinf101Scf00107g11044, Peinf101Scf00111g00017, Peinf101Scf00111g00031, Peinf101Scf00118g07017, Peinf101Scf00120g15007, Peinf101Scf00123g09010, Peinf101Scf00125g12012, Peinf101Scf00127g01009, Peinf101Scf00132t15001, Peinf101Scf00137g05013, Peinf101Scf00138g04044, Peinf101Scf00140g05004, Peinf101Scf00140g07003, Peinf101Scf00140g14017, Peinf101Scf00141g00013,
Peinf101Scf00142g17005, Peinf101Scf00145g21007, Peinf101Scf00146g04018, Peinf101Scf00146g11018, Peinf101Scf00146g12032, Peinf101Scf00146g17031, Peinf101Scf00149g01002, Peinf101Scf00149g04014, Peinf101Scf00150g02015, Peinf101Scf00152g08018, Peinf101Scf00159g06013, Peinf101Scf00160g08002, Peinf101Scf00166g06005, Peinf101Scf00167g01007, Peinf101Scf00167g11023, Peinf101Scf00168g16019, Peinf101Scf00172g07012, Peinf101Scf00175g08008, Peinf101Scf00175g12011, Peinf101Scf00177g01001, Peinf101Scf00178g01002, Peinf101Scf00178g11015, Peinf101Scf00181g08023, Peinf101Scf00181g15018, Peinf101Scf00191g09009,
Peinf101Scf00191g35009, Peinf101Scf00191g44010, Peinf101Scf00194g06010, Peinf101Scf00197g07010, Peinf101Scf00197g14008, Peinf101Scf00205g09008, Peinf101Scf00206g02012, Peinf101Scf00208g02019, Peinf101Scf00211g01004, Peinf101Scf00212g00005, Peinf101Scf00216g02002, Peinf101Scf00217g02010, Peinf101Scf00221g13019, Peinf101Scf00221g14018, Peinf101Scf00223g01010, Peinf101Scf00224g09013, Peinf101Scf00227t05002, Peinf101Scf00229g13003, Peinf101Scf00229g20026, Peinf101Scf00231g01010, Peinf101Scf00231g01017, Peinf101Scf00231g01023, Peinf101Scf00232g09036, Peinf101Scf00236g07002, Peinf101Scf00236g07010,
Peinf101Scf00236g08006, Peinf101Scf00236g25020, Peinf101Scf00236t04003, Peinf101Scf00244g06025, Peinf101Scf00244g13026, Peinf101Scf00251g22002, Peinf101Scf00252g00006, Peinf101Scf00254g02014, Peinf101Scf00255g06071, Peinf101Scf00256g08019, Peinf101Scf00256g09014, Peinf101Scf00256g12020, Peinf101Scf00256t11001, Peinf101Scf00257g00001, Peinf101Scf00260g15009, Peinf101Scf00260g16022, Peinf101Scf00261t04002, Peinf101Scf00262g06045, Peinf101Scf00264g06026, Peinf101Scf00265g00026, Peinf101Scf00267g08009, Peinf101Scf00268g00001, Peinf101Scf00268g02005, Peinf101Scf00273g03031, Peinf101Scf00276g02031,
Peinf101Scf00278g04022, Peinf101Scf00287g10023, Peinf101Scf00292g06004, Peinf101Scf00292g12003, Peinf101Scf00295g01022, Peinf101Scf00301g04019, Peinf101Scf00301g04020, Peinf101Scf00307g01022, Peinf101Scf00310g07013, Peinf101Scf00312g00006, Peinf101Scf00317g02022, Peinf101Scf00317g03028, Peinf101Scf00317t05001, Peinf101Scf00335g14030, Peinf101Scf00336g17002, Peinf101Scf00336g23022, Peinf101Scf00338g02011, Peinf101Scf00339g00004, Peinf101Scf00339g03034, Peinf101Scf00342g10011, Peinf101Scf00345g05021, Peinf101Scf00346g15002, Peinf101Scf00347g04023, Peinf101Scf00351g11010, Peinf101Scf00357g11007,
Peinf101Scf00359g03023, Peinf101Scf00359g05021, Peinf101Scf00363g01014, Peinf101Scf00363g03005, Peinf101Scf00363g04016, Peinf101Scf00363g05013, Peinf101Scf00364g12021, Peinf101Scf00371g01021, Peinf101Scf00371g01022, Peinf101Scf00377g01024, Peinf101Scf00377g01026, Peinf101Scf00381g12004, Peinf101Scf00381g13013, Peinf101Scf00382g08010, Peinf101Scf00384g09024, Peinf101Scf00385g08008, Peinf101Scf00386t05001, Peinf101Scf00394g03019, Peinf101Scf00403g07008, Peinf101Scf00407g01013, Peinf101Scf00408g00022, Peinf101Scf00408g11020, Peinf101Scf00409g01024, Peinf101Scf00413g09005, Peinf101Scf00413g13004,
Peinf101Scf00414g00006, Peinf101Scf00415g08005, Peinf101Scf00415g09002, Peinf101Scf00416g04015, Peinf101Scf00416g20013, Peinf101Scf00418g11029, Peinf101Scf00420g00001, Peinf101Scf00424g01005, Peinf101Scf00435g12015, Peinf101Scf00438g00002, Peinf101Scf00439g00015, Peinf101Scf00439g05017, Peinf101Scf00444g15013, Peinf101Scf00444t20001, Peinf101Scf00445g04015, Peinf101Scf00445g04016, Peinf101Scf00445g06012, Peinf101Scf00445g21022, Peinf101Scf00452g03020, Peinf101Scf00452g10008, Peinf101Scf00459g01013, Peinf101Scf00459g01018, Peinf101Scf00459g03014, Peinf101Scf00461g03029, Peinf101Scf00468g00005,
Peinf101Scf00469g02018, Peinf101Scf00471g11020, Peinf101Scf00471g18001, Peinf101Scf00472g01010, Peinf101Scf00473t00001, Peinf101Scf00475g10016, Peinf101Scf00476g06037, Peinf101Scf00476g08025, Peinf101Scf00476t06001, Peinf101Scf00482g01038, Peinf101Scf00482g03006, Peinf101Scf00494g01012, Peinf101Scf00494g01023, Peinf101Scf00495g01009, Peinf101Scf00497g02001, Peinf101Scf00500g01046, Peinf101Scf00500g16043, Peinf101Scf00500g17020, Peinf101Scf00500g20024, Peinf101Scf00506g02008, Peinf101Scf00506g02037, Peinf101Scf00506g10029, Peinf101Scf00506g12027, Peinf101Scf00507g05009, Peinf101Scf00514g09016,
Peinf101Scf00516g06012, Peinf101Scf00517t00001, Peinf101Scf00520g02016, Peinf101Scf00526g06020, Peinf101Scf00527g21019, Peinf101Scf00531g00001, Peinf101Scf00540g04024, Peinf101Scf00540g07035, Peinf101Scf00543g09005, Peinf101Scf00543g12001, Peinf101Scf00545g01033, Peinf101Scf00546g03020, Peinf101Scf00549g04012, Peinf101Scf00557g06014, Peinf101Scf00558g07006, Peinf101Scf00558g07015, Peinf101Scf00559g06002, Peinf101Scf00559g22003, Peinf101Scf00567g01021, Peinf101Scf00567g04009, Peinf101Scf00571g08015, Peinf101Scf00571g17005, Peinf101Scf00576t03002, Peinf101Scf00578g02014, Peinf101Scf00578g04016,
Peinf101Scf00579g01032, Peinf101Scf00584g02015, Peinf101Scf00586g04018, Peinf101Scf00594g10015, Peinf101Scf00594g12001, Peinf101Scf00594g15003, Peinf101Scf00606g02019, Peinf101Scf00614g01015, Peinf101Scf00614g05014, Peinf101Scf00614g09027, Peinf101Scf00617g00002, Peinf101Scf00618g01017, Peinf101Scf00618g01020, Peinf101Scf00618g04004, Peinf101Scf00618g07002, Peinf101Scf00620t02002, Peinf101Scf00625g01013, Peinf101Scf00630g01006, Peinf101Scf00630g02017, Peinf101Scf00630g06009, Peinf101Scf00630t04001, Peinf101Scf00632g01010, Peinf101Scf00633g04005, Peinf101Scf00634g02019, Peinf101Scf00635g06002,
Peinf101Scf00635g07018, Peinf101Scf00641g00011, Peinf101Scf00641g02006, Peinf101Scf00645g10008, Peinf101Scf00645g10018, Peinf101Scf00650g09028, Peinf101Scf00650g10045, Peinf101Scf00650g12008, Peinf101Scf00650g14028, Peinf101Scf00650g20026, Peinf101Scf00650g23037, Peinf101Scf00650g23045, Peinf101Scf00650g24037, Peinf101Scf00650g25039, Peinf101Scf00650g26034, Peinf101Scf00650g29071, Peinf101Scf00652g08026, Peinf101Scf00655t01001, Peinf101Scf00657g05024, Peinf101Scf00659g02004, Peinf101Scf00660g02020, Peinf101Scf00661g03012, Peinf101Scf00665g01011, Peinf101Scf00665g08035, Peinf101Scf00665g09014,
Peinf101Scf00665g15023, Peinf101Scf00665g15038, Peinf101Scf00665g16027, Peinf101Scf00665g18015, Peinf101Scf00665g20006, Peinf101Scf00665t02002, Peinf101Scf00668g03017, Peinf101Scf00670g02006, Peinf101Scf00679g01024, Peinf101Scf00680g07017, Peinf101Scf00680g07024, Peinf101Scf00688g11019, Peinf101Scf00694g01001, Peinf101Scf00694g01016, Peinf101Scf00698g01008, Peinf101Scf00702t12001, Peinf101Scf00706g02008, Peinf101Scf00706t04001, Peinf101Scf00710g03016, Peinf101Scf00713g10021, Peinf101Scf00713g13022, Peinf101Scf00713g13029, Peinf101Scf00719g00006, Peinf101Scf00734g00018, Peinf101Scf00736g07030,
Peinf101Scf00736g08025, Peinf101Scf00737t17001, Peinf101Scf00746g03012, Peinf101Scf00753g14017, Peinf101Scf00753g15015, Peinf101Scf00753g17001, Peinf101Scf00755g00011, Peinf101Scf00756g00006, Peinf101Scf00760t00001, Peinf101Scf00771g04004, Peinf101Scf00771g05004, Peinf101Scf00773g00021, Peinf101Scf00778g09017, Peinf101Scf00782g03038, Peinf101Scf00782g05008, Peinf101Scf00782g13024, Peinf101Scf00782g16029, Peinf101Scf00782g17020, Peinf101Scf00782g17040, Peinf101Scf00782g19031, Peinf101Scf00782t16002, Peinf101Scf00789g12020, Peinf101Scf00790t00001, Peinf101Scf00791g02004, Peinf101Scf00791g07018,
Peinf101Scf00791g13024, Peinf101Scf00791g13047, Peinf101Scf00791g13048, Peinf101Scf00791g13049, Peinf101Scf00791g13051, Peinf101Scf00791t05001, Peinf101Scf00792g04002, Peinf101Scf00792g04017, Peinf101Scf00793g03019, Peinf101Scf00793g04006, Peinf101Scf00805g03011, Peinf101Scf00805g07014, Peinf101Scf00809g06019, Peinf101Scf00814g01019, Peinf101Scf00815g07007, Peinf101Scf00816g01008, Peinf101Scf00816g02015, Peinf101Scf00822g01002, Peinf101Scf00823g03008, Peinf101Scf00823g13024, Peinf101Scf00823g13042, Peinf101Scf00823g13043, Peinf101Scf00823g13058, Peinf101Scf00829t00001, Peinf101Scf00835g11039,
Peinf101Scf00837g07001, Peinf101Scf00848g12012, Peinf101Scf00852t00001, Peinf101Scf00857g02014, Peinf101Scf00857g04019, Peinf101Scf00868t00001, Peinf101Scf00870g00008, Peinf101Scf00872g00013, Peinf101Scf00872g08009, Peinf101Scf00872g08016, Peinf101Scf00872g08023, Peinf101Scf00872g10023, Peinf101Scf00876g05002, Peinf101Scf00883g04007, Peinf101Scf00887g01030, Peinf101Scf00888g04014, Peinf101Scf00888g05002, Peinf101Scf00889g05002, Peinf101Scf00889g07043, Peinf101Scf00889g08005, Peinf101Scf00889g08014, Peinf101Scf00889g22007, Peinf101Scf00909g17003, Peinf101Scf00911g08017, Peinf101Scf00914g00016,
Peinf101Scf00914g06023, Peinf101Scf00914g07041, Peinf101Scf00918g02006, Peinf101Scf00926g06012, Peinf101Scf00928g08029, Peinf101Scf00930g09017, Peinf101Scf00930g13009, Peinf101Scf00935g05002, Peinf101Scf00938g04022, Peinf101Scf00954g04014, Peinf101Scf00955g00016, Peinf101Scf00959g06017, Peinf101Scf00959g12016, Peinf101Scf00961g03013, Peinf101Scf00962g01013, Peinf101Scf00962g03018, Peinf101Scf00962g06008, Peinf101Scf00962g07047, Peinf101Scf00962g23006, Peinf101Scf00969g07027, Peinf101Scf00974g01025, Peinf101Scf00974t14002, Peinf101Scf00979g00016, Peinf101Scf00985g05003, Peinf101Scf00985g08016,
Peinf101Scf00992g03018, Peinf101Scf01006g00006, Peinf101Scf01007g02012, Peinf101Scf01009g01011, Peinf101Scf01016t08001, Peinf101Scf01026g01009, Peinf101Scf01027g00002, Peinf101Scf01033t06001, Peinf101Scf01034g00020, Peinf101Scf01035g00006, Peinf101Scf01035g00029, Peinf101Scf01035g05006, Peinf101Scf01047g06008, Peinf101Scf01050g09005, Peinf101Scf01057g01003, Peinf101Scf01063g04019, Peinf101Scf01063g10013, Peinf101Scf01077g00015, Peinf101Scf01077g13014, Peinf101Scf01080g00013, Peinf101Scf01099g00009, Peinf101Scf01103t05001, Peinf101Scf01112g00001, Peinf101Scf01118g07005, Peinf101Scf01130g00033,
Peinf101Scf01134g03002, Peinf101Scf01134t03001, Peinf101Scf01136g07007, Peinf101Scf01142g10068, Peinf101Scf01145t10001, Peinf101Scf01154g03026, Peinf101Scf01164g05020, Peinf101Scf01164g07001, Peinf101Scf01166g04010, Peinf101Scf01168g03023, Peinf101Scf01171g02004, Peinf101Scf01174g02009, Peinf101Scf01174g05005, Peinf101Scf01179g02029, Peinf101Scf01186g07004, Peinf101Scf01192g07022, Peinf101Scf01201g03015, Peinf101Scf01203g06012, Peinf101Scf01208g03023, Peinf101Scf01208g06006, Peinf101Scf01210g02002, Peinf101Scf01214g01006, Peinf101Scf01216g03003, Peinf101Scf01224g00026, Peinf101Scf01226g00008,
Peinf101Scf01226g00010, Peinf101Scf01234g04017, Peinf101Scf01234g09043, Peinf101Scf01241g08005, Peinf101Scf01241g13006, Peinf101Scf01242g04001, Peinf101Scf01254g04013, Peinf101Scf01269g00023, Peinf101Scf01278g09024, Peinf101Scf01279g02010, Peinf101Scf01282g01010, Peinf101Scf01285t05001, Peinf101Scf01295g00002, Peinf101Scf01295g00018, Peinf101Scf01302g00006, Peinf101Scf01317g02033, Peinf101Scf01318g04008, Peinf101Scf01329g00021, Peinf101Scf01329g09017, Peinf101Scf01332g02016, Peinf101Scf01344g00003, Peinf101Scf01349g07003, Peinf101Scf01358g00011, Peinf101Scf01359g00017, Peinf101Scf01380g00004,
Peinf101Scf01380g04003, Peinf101Scf01380g07027, Peinf101Scf01389g03005, Peinf101Scf01402g03039, Peinf101Scf01416g02011, Peinf101Scf01430g00023, Peinf101Scf01434t01001, Peinf101Scf01436g01031, Peinf101Scf01436g06002, Peinf101Scf01436g12006, Peinf101Scf01444g01008, Peinf101Scf01452g03024, Peinf101Scf01452g12027, Peinf101Scf01452g13032, Peinf101Scf01452g16034, Peinf101Scf01452g18021, Peinf101Scf01468g00026, Peinf101Scf01468g03038, Peinf101Scf01468g05018, Peinf101Scf01500t00002, Peinf101Scf01503g01025, Peinf101Scf01504g01003, Peinf101Scf01504t01002, Peinf101Scf01528g02017, Peinf101Scf01533g01036,
Peinf101Scf01533g02033, Peinf101Scf01533g05083, Peinf101Scf01533t05001, Peinf101Scf01556g00025, Peinf101Scf01556g03037, Peinf101Scf01556g05037, Peinf101Scf01556g06039, Peinf101Scf01563g00003, Peinf101Scf01568g01020, Peinf101Scf01580g00019, Peinf101Scf01591g00008, Peinf101Scf01595g08006, Peinf101Scf01609g00026, Peinf101Scf01617g01001, Peinf101Scf01619g00017, Peinf101Scf01625g01008, Peinf101Scf01625g01009, Peinf101Scf01626g06014, Peinf101Scf01631g00022, Peinf101Scf01632g02014, Peinf101Scf01632g02016, Peinf101Scf01632g04025, Peinf101Scf01632g05001, Peinf101Scf01632g05034, Peinf101Scf01632t00001,
Peinf101Scf01633g08004, Peinf101Scf01633g10025, Peinf101Scf01633g10034, Peinf101Scf01633g11072, Peinf101Scf01642t02001, Peinf101Scf01671g03019, Peinf101Scf01673g05013, Peinf101Scf01687g00025, Peinf101Scf01701g02008, Peinf101Scf01701g04009, Peinf101Scf01709g01016, Peinf101Scf01734g02016, Peinf101Scf01741g03014, Peinf101Scf01741g03015, Peinf101Scf01756g00015, Peinf101Scf01756g01027, Peinf101Scf01756g01028, Peinf101Scf01756g01032, Peinf101Scf01775g07015, Peinf101Scf01775t01001, Peinf101Scf01786g03003, Peinf101Scf01786g05028, Peinf101Scf01786g06020, Peinf101Scf01786g09061, Peinf101Scf01836g05028,
Peinf101Scf01836g08023, Peinf101Scf01844g01018, Peinf101Scf01844g05022, Peinf101Scf01853g00036, Peinf101Scf01853g03031, Peinf101Scf01853g05003, Peinf101Scf01853g07041, Peinf101Scf01862g01022, Peinf101Scf01889g06011, Peinf101Scf01889g07033, Peinf101Scf01889g16028, Peinf101Scf01889t00002, Peinf101Scf01918g00013, Peinf101Scf01932g00006, Peinf101Scf01932g03020, Peinf101Scf01933g07010, Peinf101Scf01961g01006, Peinf101Scf01964g01043, Peinf101Scf01985g03021, Peinf101Scf01997t00001, Peinf101Scf02008g01029, Peinf101Scf02008g05040, Peinf101Scf02008g05049, Peinf101Scf02026g02019, Peinf101Scf02029g00008,
Peinf101Scf02037g03005, Peinf101Scf02052g00015, Peinf101Scf02053g00014, Peinf101Scf02053g00015, Peinf101Scf02082g00025, Peinf101Scf02087g00024, Peinf101Scf02089g01032, Peinf101Scf02092g02030, Peinf101Scf02115g00030, Peinf101Scf02148g01013, Peinf101Scf02160g04027, Peinf101Scf02160g05035, Peinf101Scf02171g00010, Peinf101Scf02177g00023, Peinf101Scf02191g01020, Peinf101Scf02191g01070, Peinf101Scf02194g02007, Peinf101Scf02199g00009, Peinf101Scf02200g00012, Peinf101Scf02234g00019, Peinf101Scf02242g00028, Peinf101Scf02242g01024, Peinf101Scf02242g02039, Peinf101Scf02263g04006, Peinf101Scf02266g00025,
Peinf101Scf02269g00018, Peinf101Scf02274g00007, Peinf101Scf02292g05012, Peinf101Scf02296g00004, Peinf101Scf02318g01025, Peinf101Scf02318g01034, Peinf101Scf02318g01046, Peinf101Scf02318g02011, Peinf101Scf02318g02014, Peinf101Scf02318g02015, Peinf101Scf02318g05027, Peinf101Scf02318g05034, Peinf101Scf02318g07003, Peinf101Scf02339g01034, Peinf101Scf02339g07014, Peinf101Scf02353g01004, Peinf101Scf02382g04032, Peinf101Scf02382g05027, Peinf101Scf02460t00001, Peinf101Scf02481g00067, Peinf101Scf02486g00011, Peinf101Scf02502g00012, Peinf101Scf02522g00026, Peinf101Scf02548t00001, Peinf101Scf02581g00010,
Peinf101Scf02602g02034, Peinf101Scf02602g02043, Peinf101Scf02616g00009, Peinf101Scf02621g00004, Peinf101Scf02631g01010, Peinf101Scf02633g02004, Peinf101Scf02652g00010, Peinf101Scf02685g01032, Peinf101Scf02685g01038, Peinf101Scf02692g00010, Peinf101Scf02695g00031, Peinf101Scf02757g02004, Peinf101Scf02757g02047, Peinf101Scf02805g00017, Peinf101Scf02809g01017, Peinf101Scf02818g00019, Peinf101Scf02898g01034, Peinf101Scf02905g00006, Peinf101Scf02918g01036, Peinf101Scf02941g00019, Peinf101Scf02950t00001, Peinf101Scf02974g03020, Peinf101Scf02974g03025, Peinf101Scf02980g00008, Peinf101Scf03001g00011,
Peinf101Scf03018g00029, Peinf101Scf03029g01029, Peinf101Scf03039g03004, Peinf101Scf03039g05050, Peinf101Scf03100g00006, Peinf101Scf03147g00017, Peinf101Scf03171g00023, Peinf101Scf03171t04001, Peinf101Scf03187t02001, Peinf101Scf03192g00001, Peinf101Scf03204g00001, Peinf101Scf03213g00016, Peinf101Scf03284g00028, Peinf101Scf03307g00035, Peinf101Scf03336g00010, Peinf101Scf03351g00022, Peinf101Scf03382g00042, Peinf101Scf03509g00004, Peinf101Scf03588g00027, Peinf101Scf03638g00003, Peinf101Scf03661g00027, Peinf101Scf03679g05015, Peinf101Scf03699g00011, Peinf101Scf03710g00004, Peinf101Scf03716g00005,
Peinf101Scf03744g00006, Peinf101Scf03747g01028, Peinf101Scf03748t00001, Peinf101Scf03794g00004, Peinf101Scf03971g00009, Peinf101Scf04011g00021, Peinf101Scf04163g00015, Peinf101Scf04166g00018, Peinf101Scf04311g00026, Peinf101Scf04380g00013, Peinf101Scf04403g01005, Peinf101Scf04403g03072, Peinf101Scf04527g00011, Peinf101Scf04544g00008, Peinf101Scf04545g00010, Peinf101Scf04561g00035, Peinf101Scf04571g00008, Peinf101Scf04624g00002, Peinf101Scf04682g00014, Peinf101Scf04777t00001, Peinf101Scf04890g00004, Peinf101Scf04980g00002, Peinf101Scf05077g00006, Peinf101Scf05095g02060, Peinf101Scf05168g00038,
Peinf101Scf05168g00060, Peinf101Scf05168g00061, Peinf101Scf05168t00001, Peinf101Scf05248g00004, Peinf101Scf05269g00028, Peinf101Scf05306g00012, Peinf101Scf05363g00069, Peinf101Scf05608t00001, Peinf101Scf05741g00010, Peinf101Scf05888g00027, Peinf101Scf06396g00016, Peinf101Scf06723g00007, Peinf101Scf06809g00021, Peinf101Scf06810g00023, Peinf101Scf06816g00003, Peinf101Scf06989g00001, Peinf101Scf07160g00010, Peinf101Scf07196g00015, Peinf101Scf07268g00004, Peinf101Scf07385g00004, Peinf101Scf08521g00009, Peinf101Scf10604g00010, Peinf101Scf11273g00021, Peinf101Scf11394g00012, Peinf101Scf13308g00002,
Peinf101Scf14535g00012, Peinf101Scf15953g00004, Peinf101Scf16044g00001, Peinf101Scf16839g00002, Peinf101Scf17489g00002, Peinf101Scf18493g00002, Peinf101Scf18846g00006, Peinf101Scf19640g00001, Peinf101Scf20421t00001
